Reactions with no subsystem in Solibaculum mannosilyticum
Subsystem of 2751154.3 (emmamglass/ProbioticsAndWomensHealth), a genome-scale metabolic model of Solibaculum mannosilyticum. It holds 97 reactions and 113 genes.
Identifiers like pfla:Pflav_073950 are KEGG genes, often of other species, which seem to stand in for this genome's matching genes.

- H2S2O3 + O-Acetyl-L-serine + trdrd <=> Acetate + Sulfite + L-Cysteine + H+ + trdox in the cytosol. O3-Acetyl-L-serine acetate-lyase (adding hydrogen sulfide) (EC 2.5.1.47, 2.5.1.49), encoded by pfla:Pflav_073950 or tpi:TREPR_0229 or cmiu:B1H56_02320 or anr:Ana3638_16320 or cpro:CPRO_10320 or rch:RUM_21220.
- Citrate <=> Acetate + Oxaloacetate in the cytosol. Citrate Oxaloacetate-Lyase (Forming Acetate From The Pro-S Carboxymethyl Group Of Citrate) (EC 4.1.3.6), encoded by dih:G7047_12245.
- 3 H2O + NADP + H2S <=> NADPH + 5 H+ + Sulfite in the cytosol. Hydrogen Sulfide Nadp Oxidoreductase, encoded by rpc:RPC_0660 or gme:Gmet_3430 or salq:SYNTR_0268.
- APS + trdrd <=> AMP + H+ + Sulfite + trdox in the cytosol. Amp,Sulfite:Thioredoxin-Disulfide Oxidoreductase(Adenosine-5'-Phosphosulfate-Forming) (EC 1.8.4.10), no gene assigned.
- L-Cysteine + O-Succinyl-L-homoserine => Cystathionine + Succinate + H+ in the cytosol. O-Succinylhomoserine (Thiol)-Lyase (EC 2.5.1.48), encoded by lpav:PLANPX_0606.
- 0.5 L-Alanine + 0.25 L-Arginine + 0.5 L-Asparagine + 0.5 L-Aspartate + 0.05 L-Cysteine + 0.25 L-Glutamine + 0.5 L-Glutamate + 0.5 Glycine + 0.05 L-Histidine + 0.5 L-Isoleucine + 0.5 L-Leucine + 0.5 L-Lysine + 0.25 L-Methionine + 0.5 L-Phenylalanine + 0.25 L-Proline + 0.5 L-Serine + 0.5 L-Threonine + 0.05 L-Tryptophan + 0.25 L-Tyrosine + 0.5 L-Valine + H2O + 20 ATP => Protein biosynthesis + 20 ADP + 20 Phosphate in the cytosol. Protein biosynthesis, no gene assigned.
- 0.4 Protein biosynthesis + 0.15 RNA transcription + 0.05 DNA replication + 0.05 Lipid + 0.2 Cell Wall polymer + 0.2 Cofactor Pool + 20 H2O + 20 ATP => Biomass + 20 ADP + 20 Phosphate in the cytosol. Biomass Reaction, no gene assigned.
- Adenosine 3-5-bisphosphate + H2O => Phosphate + AMP in the cytosol. 3'(2'),5'-BISPHOSPHATE-NUCLEOTIDASE-RXN (EC 3.1.3.7), encoded by rch:RUM_16010 or ccel:CCDG5_2072 or mta:Moth_1085 or fnf:BSQ88_01065 or dal:Dalk_2742 or kst:KSMBR1_2007.
- 2 GTP <=> cdiGMP + 2 PPi + 2 H+ in the cytosol. Pled (EC 2.7.7.65), encoded by mhor:MSHOH_2111 or mev:Metev_1159 or tjr:TherJR_1765 or mmyr:MXMO3_01922 or afl:Aflv_1936 or mbu:Mbur_2108 or nap:C3L23_00405 or cpaf:C6V80_04745 or kst:KSMBR1_1896.
- N-Acetylmuramoyl-Ala + H2O <=> N-Acetyl-D-muramoate + L-Alanine in the cytosol. N-Acetylmuramoyl-Ala amidohydrolase (EC 3.5.1.28), encoded by soi:I872_06310 or ccel:CCDG5_0517 or aso:SFBmNL_00249 or lbw:C3V36_10835 or ccel:CCDG5_1069 or oxy:HCG48_14790 or cth:Cthe_0605 or lys:LBYS11_15145 or ibu:IB211_01472c or hli:HLI_21600 or fpla:A4U99_03945 or roc:HF520_02550 or scp:HMPREF0833_11374 or acl:ACL_0268 or aarg:Aargi30884_16150.
- dTDPglucose <=> dTDP-galactose in the cytosol. dTDPglucose 4-epimerase (EC 5.1.3.2), encoded by nmk:CHR53_24005.
- Monocarboxylic acid amide + H2O <=> Carboxylic acid + NH3 in the cytosol. Monocarboxylic acid amide amidohydrolase (EC 3.5.1.4), encoded by lagg:B0E33_10030 or vei:Veis_0353.
- Citrate <=> Isocitrate in the cytosol. Aconitate Hydratase, Glyoxysome (EC 4.2.1.3), encoded by ruj:E5Z56_08995.
- Succinyl-CoA + CO2 + H+ + Reducedferredoxin <=> CoA + 2-Oxoglutarate + Oxidizedferredoxin in the cytosol. 2-oxoglutarate synthase (EC 1.2.7.3), encoded by cex:CSE_15800 or eha:Ethha_0234 or mel:Metbo_2408 or mer:MMINT_08440 or ccel:CCDG5_0636 or mer:MMINT_08430.
- 7 H+ + Selenite + 6 Reducedferredoxin <=> 3 H2O + Selenide + 6 Oxidizedferredoxin in the cytosol. Hydrogen-sulfide:ferredoxin oxidoreductase (EC 1.8.7.1), encoded by bprl:CL2_13300.
- 3 H2O + 3 NADPH + Selenide <=> 3 NADP + 10 H+ + Selenite in the cytosol. Hydrogen selenide:NADP+ oxidoreductase (EC 1.8.1.2), no gene assigned.
- 2 Cytochrome c3+ + AMP + Selenite <=> 2 Cytochrome c2+ + Adenylylselenate in the cytosol. AMP,sulfite:(acceptor) oxidoreductase (EC 1.8.99.2), encoded by ate:Athe_1192.
- Adenylylselenate + ATP <=> 3'-Phosphoadenylylselenate + ADP + H+ in the cytosol. ATP:adenylylsulfate 3'-phosphotransferase (EC 2.7.1.25), encoded by rpe:RPE_1761 or nio:NITINOP_1277 or anc:GBB76_10480 or bob:GN304_01215 or gdj:Gdia_3126 or oca:OCAR_7391 or cdq:BOQ54_18705.
- 2 H+ + 2 Reducedferredoxin <=> H2 + 2 Oxidizedferredoxin in the cytosol. (FeFe)-hydrogenase (EC 1.12.7.2, 1.12.99.-), encoded by dwd:DSCW_39420 or acel:acsn021_01060 or nth:Nther_0884 or tbe:Trebr_2033 or hor:Hore_02090.
- Neurosporene + H2 => zeta-Carotene in the cytosol. Zeta Carotene Hydrogen Donor Oxygen Oxidoreductase, encoded by poa:CW731_04265.
- O2 + Phenylacetyl-CoA + H2 <=> 1,2-Dihydroxy-1,2-dihydrophenylacetyl-CoA in the cytosol. Phenylacetyl-CoA oxygenase/reductase, no gene assigned.
- 1,2-Dihydroxy-1,2-dihydrophenylacetyl-CoA + 2 H2O + CoA <=> (3S)-3-Hydroxyadipyl-CoA + Acetyl-CoA + H+ + H2 in the cytosol. 1,2-Dihydroxy-1,2-dihydrophenylacetyl-CoA Hydratase/Isomerase/Ketothiolase complex, no gene assigned.
- Carboxybiotin-carboxyl-carrier protein + Acetyl-CoA <=> Malonyl-CoA + Holo-[carboxylase] in the cytosol. Acetyl-Coa Carboxylase (Biotin-Dependent) (EC 6.4.1.2), encoded by csq:CSCA_4177 or cck:Ccar_20415.
- ATP + H2CO3 + Holo-[carboxylase] <=> ADP + Phosphate + H+ + Carboxybiotin-carboxyl-carrier protein in the cytosol. biotin carboxylase (EC 6.3.4.14), encoded by cac:CA_C3570.
- L-2-Amino-4-(hydroxymethylphosphinyl)butanoate + Acetyl-CoA <=> N-Acetylphinothricin + CoA + H+ in the cytosol. acetyl-CoA:phosphinothricin N-acetyltransferase (EC 2.3.1.183), encoded by sxi:SXIM_43020.
- Octadecenoyl-CoA + 8 H2O + 8 NAD + NADPH + 8 O2 + 8 CoA <=> 8 NADH + NADP + 9 Acetyl-CoA + 8 H2O2 + 8 H+ in the cytosol. Fatty acid oxidation (double bond on even num. carbon), peroxisomal, no gene assigned.
- 5 NADH + PPi + AMP + 6 Acetyl-CoA + 6 H+ + 5 FADH2 => 5 H2O + ATP + 5 NAD + 6 CoA + 5 FAD + ddca in the cytosol. Fatty acid oxidation (Dodecanoate, Lauric Acid, C12:0), no gene assigned.
- 6 H2O + 6 NAD + NADPH + 6 O2 + 6 CoA + Tetradecenoyl-CoA <=> 6 NADH + NADP + 7 Acetyl-CoA + 6 H2O2 + 6 H+ in the cytosol. fatty acid oxidation (double bonds on even num. carbon), peroxisomal, no gene assigned.
- H2O + 7 ATP + 14 NADPH + 8 Acetyl-CoA + 6 H+ => 14 NADP + 7 ADP + 7 Phosphate + 8 CoA + Palmitate in the cytosol. FA_Synth, no gene assigned.
- 0.005 Mn2+ + 0.005 K+ + 0.005 BIOT + 0.005 PAN + 0.005 Pyridoxol + 0.005 Folate + 0.005 Nicotinamide + 0.005 ABEE + 0.005 Riboflavin + 0.005 Thiamin + 0.005 Co2+ + 0.005 Mg + 0.005 Na+ + 0.005 Ca2+ + 0.005 Fe2+ + 0.005 Cl- + 0.005 Acetyl-CoA + 0.0005 CoA + 0.0005 FAD + 0.005 NAD + 0.005 NADH + 0.005 NADP + 0.005 NADPH + 0.005 ATP + 0.005 ADP + 0.5 Phosphate + 0.005 PPi + 0.005 GTP + 0.005 GDP => Cofactor Pool in the cytosol. Cofactor Pool, no gene assigned.
- Isopentenyldiphosphate + DMAPP + H2 <=> neryl diphosphate + PPi + 4 H+ in the cytosol. RXN-11289, no gene assigned.
- neryl diphosphate + 3 H+ <=> neryl cation + PPi in the cytosol. RXN-11280, no gene assigned.
- neryl cation <=> alpha-terpinyl cation + H2 in the cytosol. RXN-11281, no gene assigned.
- 12 Reduced-ferredoxins + 40 H2O + 40 ATP + N2 <=> 12 Oxidized-ferredoxins + 40 ADP + 40 Phosphate + 2 NH3 + 26 H+ + 3 H2 in the cytosol. rxn41598_c (EC 1.18.6.2), no gene assigned.
- 8 ferredoxin (reduced) 2[4Fe-4S] + 32 H2O + 32 ATP + N2 <=> 8 ferredoxin (oxidized) 2[4Fe-4S] + 32 ADP + 32 Phosphate + 2 NH3 + 22 H+ + H2 in the cytosol. nitrogenase, no gene assigned.
- CoA + Phenylpyruvate + 2 ferredoxin (oxidized) 2[4Fe-4S] <=> CO2 + H+ + Phenylacetyl-CoA + 2 ferredoxin (reduced) 2[4Fe-4S] in the cytosol. indolepyruvate ferredoxin oxidoreductase (phenylpyvurate), no gene assigned.
- alpha-terpinyl cation <=> (-)-beta-Phellandrene + H+ in the cytosol. RXN-11287, no gene assigned.
- 2-Hydroxyethyl-ThPP + Pyruvate <=> TPP + (2S)-2-hydroxy-2-methyl-3-oxobutanoate in the cytosol. (S)-2-Acetolactate pyruvate-lyase (carboxylating) (EC 2.2.1.6), encoded by ruj:E5Z56_00730 or dol:Dole_2038 or ruj:E5Z56_05035 or rbp:B6259_09740 or tta:Theth_0199.
- 2-Oxobutyrate + 2-Hydroxyethyl-ThPP <=> 2-Aceto-2-hydroxybutanoate + TPP in the cytosol. (S)-2-Aceto-2-hydroxybutanoate pyruvate-lyase (carboxylating) (EC 2.2.1.6), encoded by ruj:E5Z56_00730 or dol:Dole_2038 or ruj:E5Z56_05035 or rbp:B6259_09740 or tta:Theth_0199.
- Pyruvate + 2-Hydroxyethyl-ThPP <=> TPP + ALCTT in the cytosol. 2-Acetolactate pyruvate-lyase (carboxylating) (EC 2.2.1.6), encoded by ruj:E5Z56_00730 or dol:Dole_2038 or ruj:E5Z56_05035 or rbp:B6259_09740 or tta:Theth_0199.
- 5beta-Cholestane-3alpha,7alpha,26-triol + NAD <=> 3alpha,7alpha-Dihydroxy-5beta-cholestan-26-al + NADH + H+ in the cytosol. rxn03282 (EC 1.1.1.1), encoded by bfr:BF1290.
- H2O + NAD + UDP-glucose => UDPglucuronate + NADH + 4 H+ in the cytosol. Udp Glucose Nad 6 Oxidoreductase, encoded by coo:CCU_15170 or bwe:BcerKBAB4_5066.
- D-Mannose1-phosphate + ALPHA-D-GLUCOSE => (Glc)1 (Man)1 + Phosphate in the cytosol. 4-O-beta-D-mannopyranosyl-D-glucopyranose:phosphate alpha-D-mannosyltransferase (EC 2.4.1.281), encoded by cew:EKH84_20035 or fpf:DCC35_09330.
- H2O + ATP + Selenomethionine <=> Se-Adenosylselenomethionine + Phosphate + PPi + H+ in the cytosol. Atp:L-Selenomethione S-Adenosyltransferase (EC 2.5.1.6), encoded by cfm:BJL90_06845.
- H2O + 2 NAD + L-Histidinol <=> 2 NADH + 3 H+ + L-Histidine in the cytosol. Histidinol dehydrogenase (EC 1.1.1.23), encoded by ccel:CCDG5_1033.
- 2-Dehydro-D-galactonate + NADP <=> 2,5-diketo-D-gluconate + NADPH + H+ in the cytosol. 2-dehydro-L-idonate:NADP+ 5-oxidoreductase (EC 1.1.1.274), encoded by arr:ARUE_c02250 or shy:SHJG_0670 or baml:BAM5036_2332.
- Galactose + D-Glucose => LACT + H2O in the cytosol. B-Galactosidase (EC 3.2.1.108, 3.2.1.23), encoded by pspu:NA29_25380 or cce:Ccel_1239 or ctx:Clo1313_2861.
- ATP + D-Fructose <=> ADP + H+ + D-fructose-6-phosphate in the cytosol. Fructokinase (EC 2.7.1.1, 2.7.1.4), encoded by ssm:Spirs_1594.
- Glycodeoxycholate + H2O <=> Deoxycholate + Glycine in the cytosol. Glycodeoxycholate amidohydrolase (EC 3.5.1.24), encoded by cbb:CLD_2374.
- Taurodeoxycholate + H2O <=> Taurine + Deoxycholate in the cytosol. Taurodeoxycholate amidohydrolase (EC 3.5.1.24), encoded by cbb:CLD_2374.
- Base Q + tRNA guanine <=> tRNA queuine + Guanine in the cytosol. tRNA-guanine:queuine tRNA-ribosyltransferase (EC 2.4.2.29), encoded by eha:Ethha_1422 or dex:HWD60_19000.
- tRNA uridine + C15812 + ATP <=> tRNA containing s2U + C15811 + PPi + AMP in the cytosol. [enzyme]-S-sulfanylcysteine:tRNA-uridine sulfurtransferase(ATP-hydrolysing) (EC 2.8.1.4), encoded by eac:EAL2_c12510 or rxy:Rxyl_1354.
- ATP + N-Acetyl-beta-D-glucosamine <=> 2-acetamido-2-deoxy-1-O-phosphonato-alpha-D-glucopyranose + ADP + H+ in the cytosol. ATP:N-acetyl-D-glucosamine 1-phosphotransferase (EC 2.7.1.162), encoded by mro:MROS_1678 or pleo:OHA_1_02959.
- NAD + 4-(Phosphonooxy)-threonine => NADH + CO2 + 3-Amino-2-oxopropyl phosphate in the cytosol. 4-(phosphonooxy)threonine:NAD oxidoreductase (EC 1.1.1.262), encoded by rhj:HZY79_12550.
- (2Z,6Z,10Z,14Z,18Z,22Z,26Z,30Z,34E,38E)-3,7,11,15,19,23,27,31,35,39,43-undecamethyltetratetraconta-2,6,10,14,18,22,26,30,34,38,42-undecaen-1-yl phosphate + UDP-glucose <=> alpha-D-Glucopyranosyl-diphospho-ditrans,octacis-undecaprenol + UMP in the cytosol. UDP-glucose:ditrans,octacis-undecaprenyl-phosphate glucose phosphotransferase (EC 2.7.8.31), encoded by blag:BLTE_15470 or hni:W911_04430.
- tRNA with a 3' cytidine + CTP <=> tRNA with a 3' CC + PPi + H+ in the cytosol. CTP:tRNA cytidylyltransferase (EC 2.7.7.72), encoded by dae:Dtox_0608 or jpo:G7058_11125 or amic:Ami3637_01215 or dgi:Desgi_2561.
- tRNA with a 3' CC + ATP <=> tRNA with a 3' CCA end + PPi + H+ in the cytosol. ATP:tRNA adenylyltransferase (EC 2.7.7.72), encoded by dae:Dtox_0608 or jpo:G7058_11125 or amic:Ami3637_01215 or dgi:Desgi_2561.
- Protein serine + Dolichyl phosphate D-mannose <=> O-D-Mannosylprotein + H+ + Dolichyl phosphate in the cytosol. Dolichyl-phosphate-D-mannose:protein O-D-mannosyltransferase (EC 2.4.1.109), encoded by ppeo:ABE82_24590.
- Vitamin K + NADH + H+ <=> Reduced Vitamin K + NAD in the cytosol. NADH:(quinone-acceptor) oxidoreductase (EC 1.6.5.2), encoded by dat:HRM2_16600 or skl:C7J89_06895 or nth:Nther_0880.
- D-Glc-beta-(1->4)-Glc-alpha-1-diphospho-ditrans,octacis-undecaprenol + GDP-mannose <=> D-Man-alpha-(1->3)-D-Glc-beta-(1->4)-D-Glc-alpha-1-diphospho-ditrans,octacis-undecaprenol + GDP in the cytosol. GDP-mannose:D-Glc-beta-(1->4)-Glc-alpha-1-diphospho-ditrans,octacis-undecaprenol 3-alpha-mannosyltransferase (EC 2.4.1.252), encoded by fes:HER31_17020.
- Lipoamide + H+ + 3-Methyl-2-oxobutanoate => S-(2-Methylpropionyl)-dihydrolipoamide + CO2 in the cytosol. 3-Methyl-2-Oxobutanoate:Lipoamide Oxidoreductase(Decarboxylating And Acceptor-2-Methylpropanoylating) (EC 1.2.4.4), encoded by stq:Spith_2022.
- 2-Oxo-3-methylvalerate + H+ + Lipoamide <=> S-(2-Methylbutanoyl)-dihydrolipoamide + CO2 in the cytosol. 2-oxoisovalerate dehydrogenase, putative / 3-methyl-2-oxobutanoate dehydrogenase, putative / branched-chain alpha-keto acid dehydrogenase E1 alpha subunit, putative (EC 1.2.4.4), encoded by stq:Spith_2022.
- Methanol + H2O2 => Formaldehyde + 2 H2O in the cytosol. Methanol Hydrogen Peroxide Oxidoreductase (EC 1.11.1.21, 1.11.1.6, 1.11.1.7), encoded by cpas:Clopa_0741.
- Se-Adenosylselenohomocysteine + H2O <=> Selenohomocysteine + Adenosine in the cytosol. Se-Adenosylselenohomocysteine hydrolase (EC 3.3.1.1), encoded by stl:stu0293.
- H+ + 5 PRPP + 3 Quinolinate => 6 PPi + 13 CO + 3 Nicotinate ribonucleotide in the cytosol. Nicotinate Nucleotide Pyrophosphate Phosphoribosyltransferase Carboxylating, encoded by ruj:E5Z56_06725.
- 2-Inosose => D-2,3-Diketo 4-deoxy-epi-inositol + H2O in the cytosol. R05659, encoded by pao:Pat9b_4547.
- CDP-1,2-dihexadecanoylglycerol + Glycerol-3-phosphate <=> Phosphatidylglycerophosphate dihexadecanoyl + CMP in the cytosol. Phosphatidylglycerol synthase (n-C16:0) (EC 2.7.8.5), no gene assigned.
- 0.005 Phosphatidylglycerophosphate ditetradecanoyl + 0.005 Phosphatidylglycerophosphate dihexadecanoyl + 0.005 Phosphatidylglycerol dioctadecanoyl + 0.005 Diglucosyl-1,2 dipalmitoylglycerol + 0.005 Diglucosyl-1,2 dimyristoylglycerol + 0.005 Monoglucosyl-1,2 dipalmitoylglycerol + 0.005 Monoglucosyl-1,2 dimyristoylglycerol => Lipid in the cytosol. Lipid composition, no gene assigned.
- CDP-1,2-ditetradecanoylglycerol + H2O <=> 1,2-ditetradecanoyl-sn-glycerol 3-phosphate + CMP + H+ in the cytosol. CDP-Diacylglycerol pyrophostatase (n-C14:0) (EC 3.6.1.26), no gene assigned.
- Myristoyl-CoA + 1-tetradecanoyl-sn-glycerol 3-phosphate + H+ <=> CoA + 1,2-ditetradecanoyl-sn-glycerol 3-phosphate in the cytosol. myristoyl-1-acylglycerol-3-phosphate O-acyltransferase (EC 2.3.1.51), no gene assigned.
- 1,2-Diacyl-sn-glycerol ditetradecanoyl + ATP <=> ADP + 1,2-ditetradecanoyl-sn-glycerol 3-phosphate in the cytosol. diacylglycerol kinase (n-C14:0) (EC 2.7.1.107), no gene assigned.
- 0.5 CTP + 0.5 UTP + 2 ATP + 0.5 GTP + H2O => RNA transcription + 2 ADP + 2 Phosphate + PPi in the cytosol. RNA transcription, no gene assigned.
- H+ + Glycerol-3-phosphate + Palmitoyl-CoA <=> 1-hexadecanoyl-sn-glycerol 3-phosphate + CoA in the cytosol. Glycerol-3-Phosphate: Acyl-Coa Acyltransferase (16:0) (EC 2.3.1.15), no gene assigned.
- Palmitoyl-CoA + 1-hexadecanoyl-sn-glycerol 3-phosphate <=> CoA + 1,2-dihexadecanoyl-sn-glycerol 3-phosphate in the cytosol. palmitoyl-1-acylglycerol-3-phosphate O-acyltransferase (EC 2.3.1.51), no gene assigned.
- CDP-1,2-dihexadecanoylglycerol + H2O <=> 1,2-dihexadecanoyl-sn-glycerol 3-phosphate + CMP + H+ in the cytosol. CDP-Diacylglycerol pyrophostatase (n-C16:0) (EC 3.6.1.26), no gene assigned.
- ATP + 1,2-Diacyl-sn-glycerol dihexadecanoyl <=> ADP + 1,2-dihexadecanoyl-sn-glycerol 3-phosphate in the cytosol. diacylglycerol kinase (n-C16:0) (EC 2.7.1.107), no gene assigned.
- NADPH + O2 + 2 H+ + Myristoyl-CoA <=> Tetradecenoyl-CoA + 2 H2O + NADP in the cytosol. Myristicoyl-CoA desaturase (n-C14:0CoA -> n-C14:1CoA), no gene assigned.
- Fenchyl alcohol + NADP + H+ <=> NADPH + (S)-(-)-Citronellal in the cytosol. alcohol dehydrogenase [NAD(P)+] (EC 1.1.1.71), no gene assigned.
- (S)-(-)-Citronellal + H2O + NADP <=> NADPH + Decanoate in the cytosol. Aldehyde Dehydrogenase [Nad(P)+] (EC 1.2.1.5), no gene assigned.
- Undecaprenyl-diphospho-N-acetylmuramoyl-(N-acetylglucosamine)-L-alanyl-gamma-D-glutamyl-L-lysyl-D-alanyl-D-alanine + Undecaprenyl-diphospho-N-acetylmuramoyl--N-acetylglucosamine-L-ala-D-glu-meso-2-6-diaminopimeloyl-D-ala-D-ala + 4 ATP + H2O => generic peptidoglycan (mass) + Bactoprenyl diphosphate + 0.5 D-Alanine + 4 ADP + 4 Phosphate in the cytosol. Peptidoglycan synthesis, no gene assigned.
- 0.05 Teichoic acid + 1.5 generic peptidoglycan (mass) => Cell Wall polymer in the cytosol. Gram positive cell wall biosynthesis, no gene assigned.
- dATP + 0.5 dCTP + TTP + 0.5 dGTP + 4 ATP + H2O => DNA replication + 4 ADP + 4 Phosphate + PPi in the cytosol. DNA replication, no gene assigned.
- 1,2-Diacyl-sn-glycerol dihexadecanoyl + UDP-glucose <=> UDP + Monoglucosyl-1,2 dipalmitoylglycerol in the cytosol. palmitoyl-UDP-glucosyltransferase (monoglucosyl), no gene assigned.
- Monoglucosyl-1,2 dipalmitoylglycerol + UDP-glucose <=> Diglucosyl-1,2 dipalmitoylglycerol + UDP in the cytosol. palmitoyl-UDP-glucosyltransferase (diglucosyl), no gene assigned.
- Glycerol-3-phosphate + CDP-1,2-ditetradecanoylglycerol <=> Phosphatidylglycerophosphate ditetradecanoyl + CMP in the cytosol. Phosphatidylglycerol synthase (n-C14:0) (EC 2.7.8.5), no gene assigned.
- N-Acetyl-beta-D-mannosaminyl-1,4-N-acetyl-D- glucosaminyldiphosphoundecaprenol + CDPglycerol => CMP + Teichoic acid in the cytosol. Teichoic acid biosynthesis, no gene assigned.
- strcoa + 1-octadecanoyl-sn-glycerol 3-phosphate + H+ <=> 1,2-dioctadecanoyl-sn-glycerol 3-phosphate + CoA in the cytosol. stearoyl-1-acylglycerol-3-phosphate O-acyltransferase (EC 2.3.1.51), no gene assigned.
- cardiolipin tetraoctadecanoyl + H2O <=> 1,2-dioctadecanoyl-sn-glycerol 3-phosphate + Phosphatidylglycerol dioctadecanoyl in the cytosol. cardiolipin hydrolase (periplasm, n-C18:0), no gene assigned.
- 2 Phosphatidylglycerol dioctadecanoyl <=> cardiolipin tetraoctadecanoyl + Glycerol in the cytosol. cardiolipin synthase (periplasmic, n-C18:0), no gene assigned.
- NADPH + O2 + 2 H+ + strcoa <=> 2 H2O + NADP + Octadecenoyl-CoA in the cytosol. stearoyl-CoA desaturase (n-C18:0CoA -> n-C18:1CoA), no gene assigned.
- Glycerol-3-phosphate + Myristoyl-CoA <=> CoA + 1-tetradecanoyl-sn-glycerol 3-phosphate in the cytosol. myristoyl-glycerol-3-phosphate O-acyltransferase (EC 2.3.1.15), no gene assigned.
- H2O [extracellular] + ATP [cytosol] + 2 K+ [extracellular] + 3 Na+ [extracellular] <=> ADP [cytosol] + Phosphate [cytosol] + H+ [cytosol] + 2 K+ [cytosol] + 3 Na+ [cytosol]. Sodium Pump (EC 3.6.3.9, 7.2.2.l), no gene assigned.
- UDP-glucose + 1,2-Diacyl-sn-glycerol ditetradecanoyl <=> UDP + Monoglucosyl-1,2 dimyristoylglycerol in the cytosol. myristoyl-UDP-glucosyltransferase (monoglucosyl), no gene assigned.
- Monoglucosyl-1,2 dimyristoylglycerol + UDP-glucose <=> Diglucosyl-1,2 dimyristoylglycerol + UDP in the cytosol. myristoyl-UDP-glucosyltransferase (diglucosyl), no gene assigned.
- O2 + 2 H+ + ABEE + NADH-P-OR-NOP <=> H2O + CO2 + p-Aminophenol + NAD(P)+ in the cytosol. 4-Aminobenzoate Hydroxylase (EC 1.14.13.27), no gene assigned.
- 2 NO + NADH-P-OR-NOP + 2 O2 <=> NAD(P)+ + H+ + 2 Nitrate in the cytosol. Nitric Oxide,Nad(P)H:Oxygen Oxidoreductase (EC 1.14.12.17), no gene assigned.
- 3 Nitrite <=> H2O + H+ + Nitrate + 2 NO in the cytosol. Nitrite:Nitrite Oxidoreductase (EC 1.7.6.1), no gene assigned.

Genes: rpe:RPE_1761, nio:NITINOP_1277, anc:GBB76_10480, bob:GN304_01215, gdj:Gdia_3126, oca:OCAR_7391, cdq:BOQ54_18705, pfla:Pflav_073950, tpi:TREPR_0229, cmiu:B1H56_02320, anr:Ana3638_16320, cpro:CPRO_10320, rch:RUM_21220, rch:RUM_16010, ccel:CCDG5_2072, mta:Moth_1085, fnf:BSQ88_01065, dal:Dalk_2742, kst:KSMBR1_2007, mhor:MSHOH_2111, mev:Metev_1159, tjr:TherJR_1765, mmyr:MXMO3_01922, afl:Aflv_1936, mbu:Mbur_2108, nap:C3L23_00405, cpaf:C6V80_04745, kst:KSMBR1_1896, soi:I872_06310, ccel:CCDG5_0517, aso:SFBmNL_00249, lbw:C3V36_10835, ccel:CCDG5_1069, oxy:HCG48_14790, cth:Cthe_0605, lys:LBYS11_15145, ibu:IB211_01472c, hli:HLI_21600, fpla:A4U99_03945, roc:HF520_02550, scp:HMPREF0833_11374, acl:ACL_0268, aarg:Aargi30884_16150, nmk:CHR53_24005, lagg:B0E33_10030, vei:Veis_0353, ruj:E5Z56_08995, cex:CSE_15800, eha:Ethha_0234, mel:Metbo_2408, mer:MMINT_08440, ccel:CCDG5_0636, mer:MMINT_08430, ate:Athe_1192, rpc:RPC_0660, gme:Gmet_3430, salq:SYNTR_0268, ruj:E5Z56_00730, dol:Dole_2038, ruj:E5Z56_05035, rbp:B6259_09740, tta:Theth_0199, bprl:CL2_13300, bfr:BF1290, coo:CCU_15170, bwe:BcerKBAB4_5066, cew:EKH84_20035, fpf:DCC35_09330, lpav:PLANPX_0606, dwd:DSCW_39420, acel:acsn021_01060, nth:Nther_0884, tbe:Trebr_2033, hor:Hore_02090, cfm:BJL90_06845, ccel:CCDG5_1033, csq:CSCA_4177, cck:Ccar_20415, arr:ARUE_c02250, shy:SHJG_0670, baml:BAM5036_2332, pspu:NA29_25380, cce:Ccel_1239, ctx:Clo1313_2861, ssm:Spirs_1594, cbb:CLD_2374, eha:Ethha_1422, dex:HWD60_19000, eac:EAL2_c12510, rxy:Rxyl_1354, dih:G7047_12245, cac:CA_C3570, mro:MROS_1678, pleo:OHA_1_02959, rhj:HZY79_12550, blag:BLTE_15470, hni:W911_04430, dae:Dtox_0608, jpo:G7058_11125, amic:Ami3637_01215, dgi:Desgi_2561, ppeo:ABE82_24590, dat:HRM2_16600, skl:C7J89_06895, nth:Nther_0880, poa:CW731_04265, fes:HER31_17020, stq:Spith_2022, cpas:Clopa_0741, stl:stu0293, ruj:E5Z56_06725, pao:Pat9b_4547, sxi:SXIM_43020